Organism: Kingella oralis ATCC 51147
Category: Metabolite Pathway / Metabolic
Propagated by homology from SMP0002096

Description:
The most common pathway for methylglyoxal detoxification is the glyoxalase system, which is composed of two enzymes that together convert methylglyoxal to (R)-lactate in the presence of glutathione. However, in E. coli, a single enzyme, glyoxalase III, catalyzes this conversion in a single step without involvement of glutathione. Activity of glyoxalase III increases at the transition to stationary phase and expression is dependent on RpoS, suggesting that this pathway may be important during stationary phase. (EcoCyc)

Proteins:
Cysteine desulfurase IscS

Genes in the diagram:
GCWU000324_03111, iscS

Compounds and other labels in the diagram:
Acetyl-CoA; an ubiquinol ; D-Lactic acid; Hydrogen Ion; L-Threonine; Protein; Pyruvaldehyde; Pyruvate; Pyruvic acid; ubiquinone; Water

Pathway: Methylglyoxal Degradation II (SMP0532187)